LPS core biosynthesis in Legionella drozanskii LLAP-1

Class: Bacterial outer membrane biogenesis. Proteins placed by automatic annotation (unreviewed entries).

Member: lipid IVA 3-deoxy-D-manno-octulosonic acid transferase (EC 2.4.99.12). Genes: Ldro_2246 (A0A0W0SRN3)
  lipid IVA (E. coli) + CMP-3-deoxy-beta-D-manno-octulosonate = alpha-Kdo-(2->6)-lipid IVA (E. coli) + CMP + H(+) [RHEA:28066]
